Phospholipid metabolism in Conyzicola lurida

Class: Lipid metabolism. Proteins placed by automatic annotation (unreviewed entries).

Other members. Genes: HD599_001131 (A0A841AKD6), HD599_001245 (A0A841ALT3)
